# Tryptophan metabolism - Longispora agrisoli K20-0274
KEGG pathway lon00380
Organism: Longispora agrisoli K20-0274
Genes are placed on KEGG's reference pathway by orthology. The organism may not use every step.
Only part of this genome's gene assignments is listed here.
Class: Metabolism > Amino acid metabolism

Reactions
2-Oxoadipate => Glutaryl-CoA. 2-Oxoadipate + CoA + NAD+ <=> Glutaryl-CoA + CO2 + NADH + H+ (R01933, EC 1.2.1.-). Catalysed by dihydrolipoyl dehydrogenase: lpdA (R8Z50_24740), lpdA (R8Z50_29470).
